# Vesicle trafficking > Golgi-ER retrograde trafficking > vesicle tethering > COG tethering complex > component COG7

Organism: Eragrostis curvula
Source: MapMan bin assignment (PLAZA 5.0)

Genes assigned to this bin (1):
- EJB05_41889

Identifier: 22.2.3.1.7
Parent bin: Vesicle trafficking > Golgi-ER retrograde trafficking > vesicle tethering > COG tethering complex
